Organism: Oryza glaberrima
Source: OglaberrimaCyc enzyme list, placed on PMN pathways by enzyme name (computationally predicted pathway/genome database)

Reactions in order:
1. GDP + a reduced thioredoxin => dGDP + an oxidized thioredoxin + H2O (EC 1.17.4.1)
   enzyme: ribonucleoside-diphosphate reductase, encoded by ORGLA02G0316300, ORGLA06G0093000, ORGLA06G0042600, ORGLA06G0016700
2. ATP + dGDP => ADP + dGTP (EC 2.7.4.6)
   no enzyme is linked to this step in the database

Genes (4): ORGLA02G0316300, ORGLA06G0093000, ORGLA06G0042600, ORGLA06G0016700

Pathway name: guanosine deoxyribonucleotides de novo biosynthesis I

Identifier: PWY-7226
Pathway class: Guanosine Deoxyribonucleotide De Novo Biosynthesis
Part of: superpathway of purine nucleotides de novo biosynthesis I; superpathway of guanosine nucleotides de novo biosynthesis I
Linked pathways: GDP -> guanosine ribonucleotides de novo biosynthesis
Evidence in the reference record: experimental

Summary (from the reference record of this pathway):
Once the ribonucleoside GDP is formed (see guanosine ribonucleotides de novo biosynthesis), it can be reduced to the deoxy form dGDP by the enzyme ribonucleoside diphosphate reductase. This enzyme can only accept ribonucleoside diphosphates, and are inacative with the mono- or triphosphate forms. dGDP is phosphorylated to the DNA precursor dGTP by the broad-substrate range nucleoside diphosphate kinase. This pathway is universal, and is found in archaea, bacteria, plants, fungi and animals.
